Glycine, serine and threonine metabolism - Anopheles nili
KEGG pathway anil00260
Organism: Anopheles nili (Eukaryotes > Animals > Insects > Diptera)
The steps and any description are KEGG's general ones. This genome's genes are matched to them by orthology.
Only part of this genome's gene assignments is listed here.
Class: Metabolism > Amino acid metabolism

Serine biosynthesis, glycerate-3P => serine (module M00020, partly present):
Step 1: 3-Phospho-D-glycerate <=> 3-Phosphonooxypyruvate. Reaction R01513.
Step 2: 3-Phosphonooxypyruvate <=> O-Phospho-L-serine. O-Phospho-L-serine + 2-Oxoglutarate <=> 3-Phosphonooxypyruvate + L-Glutamate (R04173, EC 2.6.1.52). Catalysed by phosphoserine aminotransferase: 128722203.
Step 3: O-Phospho-L-serine => L-Serine. O-Phospho-L-serine + H2O <=> L-Serine + Orthophosphate (R00582, EC 3.1.3.3). Catalysed by phosphoserine phosphatase: aay (128730455).

Glycine cleavage system (module M00621, partly present):
Step 1: Glycine + Lipoylprotein => [Protein]-S8-aminomethyldihydrolipoyllysine + CO2. Reaction R03425.
Step 2: [Protein]-S8-aminomethyldihydrolipoyllysine + Tetrahydrofolate <=> Dihydrolipoylprotein + 5,10-Methylenetetrahydrofolate + Ammonia (R04125, EC 2.1.2.10). Catalysed by glycine cleavage system T protein (aminomethyltransferase): 128732154.
Step 3: Dihydrolipoylprotein => Lipoylprotein. Dihydrolipoylprotein + NAD+ <=> Lipoylprotein + NADH + H+ (R03815, EC 1.8.1.4). Catalysed by dihydrolipoyl dehydrogenase: 128720241.
Step 4: From the substrate of step 2: Glycine + Tetrahydrofolate => Ammonia + 5,10-Methylenetetrahydrofolate. Glycine + Tetrahydrofolate + NAD+ <=> 5,10-Methylenetetrahydrofolate + Ammonia + CO2 + NADH + H+ (R01221, EC 1.4.1.27). Catalysed by dihydrolipoyl dehydrogenase: 128720241; glycine cleavage system T protein (aminomethyltransferase): 128732154; glycine cleavage system H protein: ppl (128725636).

Further reactions:
- Glycine <=> L-Serine. 5,10-Methylenetetrahydrofolate + Glycine + H2O <=> Tetrahydrofolate + L-Serine (R00945, EC 2.1.2.1). Catalysed by glycine hydroxymethyltransferase: Shmt (128729280).
- L-Serine => Pyruvate. L-Serine <=> Pyruvate + Ammonia (R00220, EC 4.3.1.19). Catalysed by threonine dehydratase: 128730313.
- Sarcosine => Glycine. Sarcosine + Tetrahydrofolate + Electron-transferring flavoprotein <=> Glycine + 5,10-Methylenetetrahydrofolate + Reduced electron-transferring flavoprotein (R00611, EC 1.5.8.3). Catalysed by sarcosine dehydrogenase: Sardh (128723660).
- L-Serine + L-Homocysteine => L-Cystathionine. L-Serine + L-Homocysteine <=> L-Cystathionine + H2O (R01290, EC 4.2.1.22). Catalysed by cystathionine beta-synthase: 128728753.
- Betaine aldehyde => Betaine. Betaine aldehyde + NAD+ + H2O <=> Betaine + NADH + 2 H+ (R02565, EC 1.2.1.8). Catalysed by aldehyde dehydrogenase family 7 member A1: Aldh7A1 (128729241).
- Betaine aldehyde => Betaine. Betaine aldehyde + NADP+ + H2O <=> Betaine + NADPH + 2 H+ (R02566, EC 1.2.1.8). Catalysed by aldehyde dehydrogenase family 7 member A1: Aldh7A1.
- L-Threonine <=> Glycine. L-Threonine <=> Glycine + Acetaldehyde (R00751, EC 4.1.2.48). Catalysed by threonine aldolase: 128721199.
- Glycine <=> Sarcosine. S-Adenosyl-L-methionine + Glycine <=> S-Adenosyl-L-homocysteine + Sarcosine (R00367, EC 2.1.1.20). Catalysed by glycine N-methyltransferase: 128730867.
- Glycine <=> L-2-Amino-3-oxobutanoic acid. Acetyl-CoA + Glycine <=> CoA + L-2-Amino-3-oxobutanoic acid (R00371, EC 2.3.1.29). Catalysed by glycine C-acetyltransferase: Gcat (128722552).
- Glycine <=> Glyoxylate. Glycine + 2-Oxoglutarate <=> Glyoxylate + L-Glutamate (R00372, EC 2.6.1.44). Catalysed by alanine-glyoxylate transaminase / (R)-3-amino-2-methylpropionate-pyruvate transaminase: 128730237; alanine-glyoxylate transaminase / serine-glyoxylate transaminase / serine-pyruvate transaminase: 128720180.
- Glycine => 5-Aminolevulinate. Succinyl-CoA + Glycine <=> 5-Aminolevulinate + CoA + CO2 (R00830, EC 2.3.1.37). Catalysed by 5-aminolevulinate synthase: Alas (128730506).
- Glycine <=> L-Allothreonine. L-Allothreonine <=> Glycine + Acetaldehyde (R06171, EC 4.1.2.48). Catalysed by threonine aldolase: 128721199.
- L-Threonine => 2-Oxobutanoate. L-Threonine <=> 2-Oxobutanoate + Ammonia (R00996, EC 4.3.1.19). Catalysed by threonine dehydratase: 128730313.
- L-Threonine => L-2-Amino-3-oxobutanoic acid. L-Threonine + NAD+ <=> L-2-Amino-3-oxobutanoic acid + NADH + H+ (R01465, EC 1.1.1.103). Catalysed by threonine 3-dehydrogenase: Tdh (128730662).
- L-Serine <=> Hydroxypyruvate. L-Serine + Pyruvate <=> Hydroxypyruvate + L-Alanine (R00585, EC 2.6.1.51). Catalysed by alanine-glyoxylate transaminase / serine-glyoxylate transaminase / serine-pyruvate transaminase: 128720180.
- L-Serine <=> Glycine. L-Serine + Glyoxylate <=> Hydroxypyruvate + Glycine (R00588, EC 2.6.1.45). Catalysed by alanine-glyoxylate transaminase / serine-glyoxylate transaminase / serine-pyruvate transaminase: 128720180.
- L-Serine => L-Cysteine. L-Serine + Hydrogen sulfide <=> L-Cysteine + H2O (R00891, EC 4.2.1.22). Catalysed by cystathionine beta-synthase: 128728753.
